Butanoate metabolism in Lysinibacillus sphaericus OT4b25
Subsystem of AGORA2 Lysinibacillus sphaericus OT4b25, a genome-scale metabolic model of Lysinibacillus sphaericus OT4b25, version 2.01. It holds 8 reactions and 16 genes.
Reactions are grouped by the subsystem they have in other AGORA2 strains.

reaction | equation | compartment | EC | gene rule | PMID
(R)-3-Hydroxybutanoate:NAD+ oxidoreductase | (R)-3-hydroxybutyrate + NAD+ ⇌ Acetoacetate + H+ + NADH | cytoplasm | 1.1.1.30 | Lysinibacillus_sphaericus_OT4b25__.RAST.CDS.4541 or Lysinibacillus_sphaericus_OT4b25__.RAST.CDS.2517 | -
R R butanediol dehydrogenase | R R 2 3 Butanediol + NAD+ ⇌ (R)-Acetoin + H+ + NADH | cytoplasm | 1.1.1.4 | Lysinibacillus_sphaericus_OT4b25__.RAST.CDS.2190 or Lysinibacillus_sphaericus_OT4b25__.RAST.CDS.3565 | -
Hydroxymethylglutaryl-CoA lyase | Hydroxymethylglutaryl-CoA → Acetoacetate + Acetyl-CoA | cytoplasm | 4.1.3.4 | Lysinibacillus_sphaericus_OT4b25__.RAST.CDS.221 | -
malate decarboxylating oxidoreductase (decarboxylating) | D-Malate + NAD+ → CO2 + NADH + Pyruvate | cytoplasm | 1.1.1.83 | Lysinibacillus_sphaericus_OT4b25__.RAST.CDS.3654 and Lysinibacillus_sphaericus_OT4b25__.RAST.CDS.3654 | -
acetoacetyl-CoA reductase reversible | Acetoacetyl-CoA + H+ + NADPH → (S)-3-hydroxybutanoyl-CoA(4-) + NADP+ | cytoplasm | - | Lysinibacillus_sphaericus_OT4b25__.RAST.CDS.1477 or Lysinibacillus_sphaericus_OT4b25__.RAST.CDS.151 | -
(S,S)-Butane-2,3-diol:NAD+ oxidoreductase | (S,S)-2,3-Butanediol + NAD+ ⇌ (S)-Acetoin + H+ + NADH | cytoplasm | 1.1.1.76 | Lysinibacillus_sphaericus_OT4b25__.RAST.CDS.3565 or Lysinibacillus_sphaericus_OT4b25__.RAST.CDS.2190 | -
acyl-CoA dehydrogenase (butanoyl-CoA) | crotonoyl-CoA(4-) + H+ + NADH ⇌ Butanoyl-CoA + NAD+ | cytoplasm | 1.3.8.1 | Lysinibacillus_sphaericus_OT4b25__.RAST.CDS.678 or Lysinibacillus_sphaericus_OT4b25__.RAST.CDS.150 or Lysinibacillus_sphaericus_OT4b25__.RAST.CDS.2907 or Lysinibacillus_sphaericus_OT4b25__.RAST.CDS.271 or Lysinibacillus_sphaericus_OT4b25__.RAST.CDS.1496 or Lysinibacillus_sphaericus_OT4b25__.RAST.CDS.262 or Lysinibacillus_sphaericus_OT4b25__.RAST.CDS.149 | -
acyl-CoA dehydrogenase (butanoyl-CoA) | Butanoyl-CoA + FAD → crotonoyl-CoA(4-) + FADH2 | cytoplasm | - | Lysinibacillus_sphaericus_OT4b25__.RAST.CDS.225 | -